Transport in Penicillium flavigenum
Subsystem of Pflavigenum (Penicillium-GEMs), a genome-scale metabolic model of Penicillium flavigenum. It holds 172 reactions and 143 genes.
The model file names no subsystems; reactions are grouped by the subsystem or pathway that their identifiers have in BiGG, VMH, KEGG or MetaCyc, so a group may be only a fragment of its pathway.

- ATP [CCO-CYTOSOL] + H2O [CCO-CYTOSOL] + a xenobiotic [CCO-CYTOSOL] ⇌ ADP [CCO-CYTOSOL] + phosphate [CCO-CYTOSOL] + a xenobiotic [CCO-EXTRACELLULAR]. no name _3.6.3.44-RXN, encoded by PENSP12T00000000375 or PENSP12T00000001249.
- pentanoylcarnitine [CCO-CYTOSOL] + L-carnitine [CCO-MIT-LUM] → pentanoylcarnitine [CCO-MIT-LUM] + L-carnitine [CCO-CYTOSOL]. pentanoylcarnitine/carnitine mitochondrial shuttle, encoded by PENSP12T00000003660.
- L-carnitine [CCO-MIT-LUM] + an O-acyl-L-carnitine [CCO-CYTOSOL] ⇌ L-carnitine [CCO-CYTOSOL] + an O-acyl-L-carnitine [CCO-MIT-LUM]. propionylcarnitine/carnitine mitochondrial shuttle, encoded by PENSP12T00000003660.
- glycine [CCO-CYTOSOL] ⇌ glycine [CCO-EXTRACELLULAR]. glycine permease, encoded by PENSP12T00000000899 or PENSP12T00000002581 or PENSP12T00000005376.
- L-tyrosine [CCO-EXTRACELLULAR] ⇌ L-tyrosine [CCO-CYTOSOL]. L-tyrosine permease, encoded by PENSP12T00000000899 or PENSP12T00000002581 or PENSP12T00000005376.
- L-proline [CCO-CYTOSOL] + a ubiquinone [CCO-PM-BAC-NEG] → (S)-1-pyrroline-5-carboxylate [CCO-CYTOSOL] + H+ [CCO-CYTOSOL] + an ubiquinol [CCO-PM-BAC-NEG]. no name PROLDEHYDROG-ENZRXN, encoded by PENSP12T00000009008.
- cytidine [CCO-PERI-BAC] + H+ [CCO-PERI-BAC] → cytidine [CCO-CYTOSOL] + H+ [CCO-CYTOSOL]. no name TRANS-ENZRXN-108B, encoded by PENSP12T00000002537.
- beta-D-cellobiose [CCO-EXTRACELLULAR] ⇌ beta-D-cellobiose [CCO-CYTOSOL]. cellobiose permease, encoded by PENSP12T00000000105 or PENSP12T00000000487 or PENSP12T00000002234 or PENSP12T00000010946.
- allantoate [CCO-CYTOSOL] ⇌ allantoate [CCO-PERI-BAC]. allantoate peroxisomal permease, encoded by PENSP12T00000010740.
- ATP [CCO-CYTOSOL] + Cu+ [CCO-CYTOSOL] + H2O [CCO-CYTOSOL] ⇌ ADP [CCO-CYTOSOL] + Cu+ [CCO-EXTRACELLULAR] + H+ [CCO-CYTOSOL] + phosphate [CCO-CYTOSOL]. no name RXN-14455, encoded by PENSP12T00000006170.
- nonanoylcarnitine [CCO-CYTOSOL] + L-carnitine [CCO-MIT-LUM] → nonanoylcarnitine [CCO-MIT-LUM] + L-carnitine [CCO-CYTOSOL]. nonanoylcarnitine/carnitine mitochondrial shuttle, encoded by PENSP12T00000003660.
- L-aspartate [CCO-EXTRACELLULAR] ⇌ L-aspartate [CCO-CYTOSOL]. L-aspartate permease, encoded by PENSP12T00000000899 or PENSP12T00000002581 or PENSP12T00000005376.
- palmitoyl-CoA [CCO-CYTOSOL] ⇌ palmitoyl-CoA [CCO-PERI-BAC]. palmitoyl-CoA peroxisomal permease, encoded by PENSP12T00000008267.
- Fe+2 mit [CCO-MIT-LUM] + H+ [CCO-MIT-LUM] ⇌ Fe2+ [CCO-CYTOSOL] + H+ [CCO-CYTOSOL]. Transport of Fe2, no gene assigned.
- Iron 2 extracellular [CCO-EXTRACELLULAR] ⇌ Fe2+ [CCO-CYTOSOL]. import of Fe2+, no gene assigned.
- pentadecanoyl-CoA [CCO-CYTOSOL] ⇌ pentadecanoyl-CoA [CCO-PERI-BAC]. pentadecanoyl-CoA peroxisomal permease, encoded by PENSP12T00000008267.
- L-proline [CCO-IN] + a ubiquinone [CCO-OUT-CCO-IN] → (S)-1-pyrroline-5-carboxylate [CCO-IN] + H+ [CCO-IN] + an ubiquinol [CCO-OUT-CCO-IN]. no name PROLDEHYDROG-ENZRXN, encoded by PENSP12T00000009008.
- ATP [CCO-CYTOSOL] + an alpha factor [CCO-CYTOSOL] + H2O [CCO-CYTOSOL] ⇌ ADP [CCO-CYTOSOL] + an alpha factor [CCO-EXTRACELLULAR] + phosphate [CCO-CYTOSOL]. no name _3.6.3.48-RXN, encoded by PENSP12T00000001128.
- urea [CCO-CYTOSOL] ⇌ urea [CCO-PERI-BAC]. urea peroxosomal permease, encoded by PENSP12T00000003008.
- Fe(II)-nicotianamine [CCO-EXTRACELLULAR] → Fe(II)-nicotianamine [CCO-CYTOSOL]. no name ENZRXN-15041, encoded by PENSP12T00000004496.
- L-tryptophan [CCO-EXTRACELLULAR] ⇌ L-tryptophan [CCO-CYTOSOL]. L-tryptophan permease, encoded by PENSP12T00000000899 or PENSP12T00000002581 or PENSP12T00000005376.
- a 7,8-dihydrofolate [CCO-CYTOSOL] ⇌ dhf [CCO-MIT-LUM]. mitochondrial transport DHF, no gene assigned.
- ATP [CCO-CYTOSOL] + a lipopolysaccharide [CCO-CYTOSOL] + H2O [CCO-CYTOSOL] → ADP [CCO-CYTOSOL] + a lipopolysaccharide [CCO-PERI-BAC] + H+ [CCO-CYTOSOL] + phosphate [CCO-CYTOSOL]. no name ENZRXN0-6535, encoded by PENSP12T00000000085 or PENSP12T00000000216 or PENSP12T00000004003 or PENSP12T00000008844.
- phosphate [CCO-CYTOSOL] ⇌ phosphate [CCO-MIT-LUM]. phosphate mitochondrial permease, encoded by PENSP12T00000000829.
- 2'-deoxyuridine [CCO-PERI-BAC] + H+ [CCO-PERI-BAC] → 2'-deoxyuridine [CCO-CYTOSOL] + H+ [CCO-CYTOSOL]. no name TRANS-ENZRXN-108F, encoded by PENSP12T00000002537.
- ATP [CCO-CYTOSOL] + L-aspartate [CCO-PERI-BAC] + H2O [CCO-CYTOSOL] → ADP [CCO-CYTOSOL] + L-aspartate [CCO-CYTOSOL] + H+ [CCO-CYTOSOL] + phosphate [CCO-CYTOSOL]. no name ENZRXN0-6363, encoded by PENSP12T00000000216 or PENSP12T00000004003 or PENSP12T00000005162 or PENSP12T00000007518 or PENSP12T00000008844.
- L-carnitine [CCO-MIT-LUM] + an O-acyl-L-carnitine [CCO-MIT-IMEM] → L-carnitine [CCO-MIT-IMEM] + an O-acyl-L-carnitine [CCO-MIT-LUM]. Transport of L-carnitine and O-acyl-L-carnitine, encoded by PENSP12T00000003660.
- 4-aminobutanoate [CCO-CYTOSOL] ⇌ 4-aminobutanoate [CCO-EXTRACELLULAR]. gaba permease, encoded by PENSP12T00000003576 or PENSP12T00000005497.
- L-serine [CCO-EXTRACELLULAR] ⇌ L-serine [CCO-CYTOSOL]. L-serine permease, encoded by PENSP12T00000000899 or PENSP12T00000002581 or PENSP12T00000005376.
- heptadecanoyl-CoA [CCO-CYTOSOL] ⇌ heptadecanoyl-CoA [CCO-PERI-BAC]. heptadecanoyl-CoA peroxisomal permease, encoded by PENSP12T00000008267.
- butyrylcarnitine [CCO-CYTOSOL] + L-carnitine [CCO-MIT-LUM] → butyrylcarnitine [CCO-MIT-LUM] + L-carnitine [CCO-CYTOSOL]. butyrylcarnitine/carnitine mitochondrial shuttle, encoded by PENSP12T00000003660.
- an oxidized c-type cytochrome [CCO-OUT] + a menaquinol [CCO-CYTOSOL] → a reduced c-type cytochrome [CCO-OUT] + a menaquinone [CCO-CYTOSOL] + 2 H+ [CCO-IN]. menaquinol-cytochrome c reductase, encoded by PENSP12T00000001156.
- myo-inositol [CCO-EXTRACELLULAR] ⇌ myo-inositol [CCO-CYTOSOL]. myo-inositol permease, encoded by PENSP12T00000000278 or PENSP12T00000004813.
- 2'-deoxyinosine [CCO-PERI-BAC] + H+ [CCO-PERI-BAC] → 2'-deoxyinosine [CCO-CYTOSOL] + H+ [CCO-CYTOSOL]. no name ENZRXN0-7490, encoded by PENSP12T00000002537.
- ammonia [CCO-CYTOSOL] ⇌ ammonia [CCO-EXTRACELLULAR]. ammonium permease, encoded by PENSP12T00000002003.
- an electron-transfer quinone [CCO-PM-BAC-NEG] + sn-glycerol 3-phosphate [CCO-CYTOSOL] → glycerone phosphate [CCO-CYTOSOL] + an electron-transfer quinol [CCO-PM-BAC-NEG]. no name ENZRXN-10502, encoded by PENSP12T00000006386.
- ATP [CCO-CYTOSOL] + H+ [CCO-CYTOSOL] + H2O [CCO-CYTOSOL] ⇌ ADP [CCO-CYTOSOL] + 2 H+ [CCO-EXTRACELLULAR] + phosphate [CCO-CYTOSOL]. no name ENZRXN-19237, encoded by PENSP12T00000002881 or PENSP12T00000005727 or PENSP12T00000005920.
- L-arabinose [CCO-PERI-BAC] + H+ [CCO-PERI-BAC] → L-arabinose [CCO-CYTOSOL] + H+ [CCO-CYTOSOL]. no name TRANS-ENZRXN-10, encoded by PENSP12T00000000278 or PENSP12T00000000744 or PENSP12T00000001694 or PENSP12T00000003061 or PENSP12T00000004813 or PENSP12T00000004861 or PENSP12T00000005702 or PENSP12T00000006002 or PENSP12T00000007110 or PENSP12T00000007567 or PENSP12T00000007753 or PENSP12T00000007833 or PENSP12T00000008012 or PENSP12T00000008851 or PENSP12T00000008971 or PENSP12T00000009301 or PENSP12T00000010295.
- ATP [CCO-CYTOSOL] + L-cystine [CCO-PERI-BAC] + H2O [CCO-CYTOSOL] → ADP [CCO-CYTOSOL] + L-cystine [CCO-CYTOSOL] + H+ [CCO-CYTOSOL] + phosphate [CCO-CYTOSOL]. no name ENZRXN0-7897, encoded by PENSP12T00000000216 or PENSP12T00000004003 or PENSP12T00000005162 or PENSP12T00000007518 or PENSP12T00000008844.
- alpha,alpha-trehalose [CCO-CYTOSOL] ⇌ alpha,alpha-trehalose [CCO-EXTRACELLULAR]. trehalose permease, encoded by PENSP12T00000000105 or PENSP12T00000000487 or PENSP12T00000002234 or PENSP12T00000010946.
- L-methionine [CCO-EXTRACELLULAR] ⇌ L-methionine [CCO-CYTOSOL]. L-methionine permease, encoded by PENSP12T00000000899 or PENSP12T00000002581 or PENSP12T00000005376.
- L-ornithine [CCO-CYTOSOL] → L-ornithine [CCO-MIT-LUM]. no name ENZRXN-20497, encoded by PENSP12T00000000577 or PENSP12T00000002128 or PENSP12T00000003230 or PENSP12T00000005150.
- L-lysine [CCO-PERI-BAC] + H+ [CCO-PERI-BAC] → L-lysine [CCO-CYTOSOL] + H+ [CCO-CYTOSOL]. no name TRANS-ENZRXN-58, encoded by PENSP12T00000001579 or PENSP12T00000004443 or PENSP12T00000006034 or PENSP12T00000006182 or PENSP12T00000010767 or PENSP12T00000010815.
- L-lysine [CCO-CYTOSOL] ⇌ L-lysine [CCO-EXTRACELLULAR]. L-lysine permease, encoded by PENSP12T00000000899 or PENSP12T00000002581 or PENSP12T00000005376.
- formate [CCO-PERI-BAC] + a menaquinone [CCO-PM-BAC-NEG] + 2 H+ [CCO-CYTOSOL] → CO2 [CCO-PERI-BAC] + a menaquinol [CCO-PM-BAC-NEG] + H+ [CCO-PERI-BAC]. formate dehydrogenase (menaquinone), encoded by PENSP12T00000009648.
- D-xylose [CCO-PERI-BAC] + H+ [CCO-PERI-BAC] → D-xylose [CCO-CYTOSOL] + H+ [CCO-CYTOSOL]. no name TRANS-ENZRXN-305, encoded by PENSP12T00000000278 or PENSP12T00000000871 or PENSP12T00000001029 or PENSP12T00000002451 or PENSP12T00000002780 or PENSP12T00000003247 or PENSP12T00000003285 or PENSP12T00000004861 or PENSP12T00000005235 or PENSP12T00000006002 or PENSP12T00000007110 or PENSP12T00000007179 or PENSP12T00000008971 or PENSP12T00000009166 or PENSP12T00000009887.
- decanoylcarnitine [CCO-CYTOSOL] + L-carnitine [CCO-MIT-LUM] → decanoylcarnitine [CCO-MIT-LUM] + L-carnitine [CCO-CYTOSOL]. decanoylcarnitine/carnitine mitochondrial shuttle, encoded by PENSP12T00000003660.
- hexanoyl-CoA [CCO-CYTOSOL] ⇌ hexanoyl-CoA [CCO-PERI-BAC]. hexanoyl-CoA peroxisomal permease, encoded by PENSP12T00000008267.
- adenosine [CCO-PERI-BAC] + H+ [CCO-PERI-BAC] → adenosine [CCO-CYTOSOL] + H+ [CCO-CYTOSOL]. no name TRANS-ENZRXN-108, encoded by PENSP12T00000002537.
- L-alanine [CCO-EXTRACELLULAR] ⇌ L-alanine [CCO-CYTOSOL]. L-alanine permease, encoded by PENSP12T00000000899 or PENSP12T00000002581 or PENSP12T00000005376.
- lauroyl-CoA [CCO-CYTOSOL] ⇌ lauroyl-CoA [CCO-PERI-BAC]. lauroyl-CoA peroxisomal permease, encoded by PENSP12T00000008267.
- ATP [CCO-CYTOSOL] + glucosyl-oleandomycin [CCO-CYTOSOL] + H2O [CCO-CYTOSOL] → ADP [CCO-CYTOSOL] + glucosyl-oleandomycin [CCO-EXTRACELLULAR] + H+ [CCO-CYTOSOL] + phosphate [CCO-CYTOSOL]. no name ENZRXN-19923, encoded by PENSP12T00000006318.
- decanoyl-CoA [CCO-CYTOSOL] ⇌ decanoyl-CoA [CCO-PERI-BAC]. decanoyl-CoA peroxisomal permease, encoded by PENSP12T00000008267.
- L-valine [CCO-CYTOSOL] ⇌ L-valine [CCO-EXTRACELLULAR]. L-valine permease, encoded by PENSP12T00000000899 or PENSP12T00000002581 or PENSP12T00000005376.
- L-leucine [CCO-CYTOSOL] ⇌ L-leucine [CCO-EXTRACELLULAR]. L-leucine permease, encoded by PENSP12T00000000899 or PENSP12T00000002581 or PENSP12T00000005376.
- L-asparagine [CCO-EXTRACELLULAR] ⇌ L-asparagine [CCO-CYTOSOL]. L-asparagine permease, encoded by PENSP12T00000000899 or PENSP12T00000002581 or PENSP12T00000005376.
- L-isoleucine [CCO-CYTOSOL] ⇌ L-isoleucine [CCO-EXTRACELLULAR]. L-isoleucine permease, encoded by PENSP12T00000000899 or PENSP12T00000002581 or PENSP12T00000005376.
- 6-trans-tridecenoyl-CoA [CCO-CYTOSOL] ⇌ 6-trans-tridecenoyl-CoA [CCO-PERI-BAC]. tridecanoyl-CoA peroxisomal permease, encoded by PENSP12T00000008267.
- icosanoyl-CoA [CCO-CYTOSOL] ⇌ icosanoyl-CoA [CCO-PERI-BAC]. icosanoyl-CoA peroxisomal permease, encoded by PENSP12T00000008267.
- L-histidine [CCO-EXTRACELLULAR] ⇌ L-histidine [CCO-CYTOSOL]. L-histidine permease, encoded by PENSP12T00000000899 or PENSP12T00000002581 or PENSP12T00000005376.
- D-glucopyranose [CCO-PERI-BAC] + H+ [CCO-PERI-BAC] → D-glucopyranose [CCO-CYTOSOL] + H+ [CCO-CYTOSOL]. transport of D-glucose, encoded by PENSP12T00000000071 or PENSP12T00000000278 or PENSP12T00000000871 or PENSP12T00000001595 or PENSP12T00000002364 or PENSP12T00000003984 or PENSP12T00000005565 or PENSP12T00000006002 or PENSP12T00000007110 or PENSP12T00000007179 or PENSP12T00000007567 or PENSP12T00000007833 or PENSP12T00000008851 or PENSP12T00000008971 or PENSP12T00000009696 or PENSP12T00000011018.
- beta-D-galactose [CCO-EXTRACELLULAR] ⇌ beta-D-galactose [CCO-CYTOSOL]. D-galactose permease, encoded by PENSP12T00000000618 or PENSP12T00000007048 or PENSP12T00000007215.
- myristoyl-CoA [CCO-CYTOSOL] ⇌ myristoyl-CoA [CCO-PERI-BAC]. myristoyl-CoA peroxisomal permease, encoded by PENSP12T00000008267.
- heptadecanoylcarnitine [CCO-CYTOSOL] + L-carnitine [CCO-MIT-LUM] → heptadecanoylcarnitine [CCO-MIT-LUM] + L-carnitine [CCO-CYTOSOL]. heptadecanoylcarnitine/carnitine mitochondrial shuttle, encoded by PENSP12T00000003660.
- alpha-D-glucopyranose [CCO-EXTRACELLULAR] ⇌ alpha-D-glucopyranose [CCO-CYTOSOL]. alpha-D-glucose permease, encoded by PENSP12T00000000618 or PENSP12T00000007048 or PENSP12T00000007215.
- keto-D-fructose [CCO-EXTRACELLULAR] ⇌ keto-D-fructose [CCO-CYTOSOL]. D-fruktose permease, encoded by PENSP12T00000000618 or PENSP12T00000007048 or PENSP12T00000007215.
- L-threonine [CCO-CYTOSOL] ⇌ L-threonine [CCO-EXTRACELLULAR]. L-threonine permease, encoded by PENSP12T00000000899 or PENSP12T00000002581 or PENSP12T00000005376.
- L-glutamine [CCO-CYTOSOL] ⇌ L-glutamine [CCO-EXTRACELLULAR]. L-glutamine permease, encoded by PENSP12T00000000899 or PENSP12T00000002581 or PENSP12T00000005376.
- heptanoylcarnitine [CCO-CYTOSOL] + L-carnitine [CCO-MIT-LUM] → heptanoylcarnitine [CCO-MIT-LUM] + L-carnitine [CCO-CYTOSOL]. heptanoylcarnitine/carnitine mitochondrial shuttle, encoded by PENSP12T00000003660.
- sulfate [CCO-CYTOSOL] ⇌ sulfate [CCO-EXTRACELLULAR]. sulfate permease, encoded by PENSP12T00000002245 or PENSP12T00000003118 or PENSP12T00000007688.
- heptanoyl-CoA [CCO-CYTOSOL] ⇌ heptanoyl-CoA [CCO-PERI-BAC]. heptanoyl-CoA peroxisomal permease, encoded by PENSP12T00000008267.
- tridecanoylcarnitine [CCO-CYTOSOL] + L-carnitine [CCO-MIT-LUM] → tridecanoylcarnitine [CCO-MIT-LUM] + L-carnitine [CCO-CYTOSOL]. tridecanoylcarnitine/carnitine mitochondrial shuttle, encoded by PENSP12T00000003660.
- ADP [CCO-CYTOSOL] + 4 H+ [CCO-PERI-BAC] + phosphate [CCO-CYTOSOL] ⇌ ATP [CCO-CYTOSOL] + 3 H+ [CCO-CYTOSOL] + H2O [CCO-CYTOSOL]. no name ENZRXN0-7818, encoded by PENSP12T00000006040 or PENSP12T00000006835.
- tetrahydropteroyl mono-L-glutamate [CCO-CYTOSOL] ⇌ tetrahydropteroyl mono-L-glutamate [CCO-MIT-LUM]. tetrahydrofolate mitochondrial permease, no gene assigned.
- 2 an oxidized c-type cytochrome [CCO-MIT-LUM] + NADPH [CCO-CYTOSOL] → 2 a reduced c-type cytochrome [CCO-MIT-LUM] + NADP+ [CCO-CYTOSOL]. NADPH:ferricytochrome oxidoreductase, encoded by PENSP12T00000009077.
- D-galactopyranose [CCO-PERI-BAC] + H+ [CCO-PERI-BAC] → D-galactopyranose [CCO-CYTOSOL] + H+ [CCO-CYTOSOL]. no name TRANS-ENZRXN-21, encoded by PENSP12T00000000071 or PENSP12T00000000278 or PENSP12T00000000871 or PENSP12T00000001595 or PENSP12T00000002364 or PENSP12T00000003984 or PENSP12T00000005565 or PENSP12T00000006002 or PENSP12T00000007110 or PENSP12T00000007179 or PENSP12T00000007567 or PENSP12T00000007833 or PENSP12T00000008851 or PENSP12T00000008971 or PENSP12T00000009696 or PENSP12T00000011018.
- ATP [CCO-CYTOSOL] + Ca2+ [CCO-CYTOSOL] + H2O [CCO-CYTOSOL] ⇌ ADP [CCO-CYTOSOL] + Ca2+ [CCO-GOLGI-LUM] + H+ [CCO-CYTOSOL] + phosphate [CCO-CYTOSOL]. no name ENZRXN-16070, encoded by PENSP12T00000000084 or PENSP12T00000001857 or PENSP12T00000003160 or PENSP12T00000007836 or PENSP12T00000007858.
- 3 O2 mitochondrial [CCO-MIT-LUM] + 2 protoporphyrinogen IX [CCO-CYTOSOL] → 2 protoporphyrin IX [CCO-MIT-LUM] + 6 Water mitochondrion [CCO-MIT-LUM]. protoporphyrinogen-IX:oxygen oxidoreductase, encoded by PENSP12T00000001429 or PENSP12T00000009798.
- ADP [CCO-MIT-LUM] + 4 H+ [CCO-MIT-IMEM] + phosphate [CCO-MIT-LUM] ⇌ ATP [CCO-MIT-LUM] + 3 H+ [CCO-MIT-LUM] + Water mitochondrion [CCO-MIT-LUM]. no name ENZRXN0-7818, encoded by PENSP12T00000006040 or PENSP12T00000006835.
- Water mitochondrion [CCO-MIT-LUM] ⇌ H2O [CCO-CYTOSOL]. water diffusion mitochondrion, no gene assigned.
- L-glutamate [CCO-CYTOSOL] ⇌ L-glutamate [CCO-EXTRACELLULAR]. L-glutamate permease, encoded by PENSP12T00000000899 or PENSP12T00000002581 or PENSP12T00000005376.
- ATP [CCO-CYTOSOL] + Na+ [CCO-CYTOSOL] + H2O [CCO-CYTOSOL] → ADP [CCO-CYTOSOL] + Na+ [CCO-EXTRACELLULAR] + H+ [CCO-CYTOSOL] + phosphate [CCO-CYTOSOL]. no name _3.6.3.7-RXN, encoded by PENSP12T00000002615 or PENSP12T00000003558 or PENSP12T00000010227 or PENSP12T00000010948.
- NADH [CCO-CYTOSOL] + NADP+ [CCO-CYTOSOL] + H+ [CCO-PERI-BAC] → NADPH [CCO-CYTOSOL] + NAD+ [CCO-CYTOSOL] + H+ [CCO-CYTOSOL]. no name PYRNUTRANSHYDROGEN-ENZRXN, encoded by PENSP12T00000010992.
- guanine [CCO-CYTOSOL] ⇌ guanine [CCO-EXTRACELLULAR]. guanine permease, encoded by PENSP12T00000008383.
- ATP [CCO-CYTOSOL] + Cd2+ [CCO-CYTOSOL] + H2O [CCO-CYTOSOL] ⇌ ADP [CCO-CYTOSOL] + Cd2+ [CCO-EXTRACELLULAR] + H+ [CCO-CYTOSOL] + phosphate [CCO-CYTOSOL]. no name ENZRXN-19219, encoded by PENSP12T00000000419.
- Na+ [CCO-IN] → Na+ [CCO-OUT]. no name ENZRXN-16040, encoded by PENSP12T00000001442 or PENSP12T00000001938.
- H+ [CCO-PERI-BAC] + uridine [CCO-PERI-BAC] → H+ [CCO-CYTOSOL] + uridine [CCO-CYTOSOL]. no name TRANS-ENZRXN-108I, encoded by PENSP12T00000002537.
- uridine [CCO-CYTOSOL] ⇌ uridine [CCO-EXTRACELLULAR]. uridine permease, encoded by PENSP12T00000008055 or PENSP12T00000008057.
- icosanoylcarnitine [CCO-CYTOSOL] + L-carnitine [CCO-MIT-LUM] → icosanoylcarnitine [CCO-MIT-LUM] + L-carnitine [CCO-CYTOSOL]. icosanoylcarnitine/carnitine mitochondrial shuttle, encoded by PENSP12T00000003660.
- oxaloacetate [CCO-CYTOSOL] ⇌ oxaloacetate [CCO-MIT-LUM]. oxaloacetate mitochondrial permease, encoded by PENSP12T00000008213.
- choline [CCO-EXTRACELLULAR] ⇌ choline [CCO-CYTOSOL]. choline transport protein, encoded by PENSP12T00000001800 or PENSP12T00000009381.
- choline [CCO-CYTOSOL] + FAD [CCO-MIT-LUM] → betaine aldehyde [CCO-CYTOSOL] + FADH2 [CCO-MIT-LUM]. choline dehydrogenase, encoded by PENSP12T00000002519 or PENSP12T00000008846.
- H+ [CCO-PERI-BAC] + thymidine [CCO-PERI-BAC] → H+ [CCO-CYTOSOL] + thymidine [CCO-CYTOSOL]. no name TRANS-ENZRXN-108H, encoded by PENSP12T00000002537.
- maltose [CCO-EXTRACELLULAR] ⇌ maltose [CCO-CYTOSOL]. maltose permease, encoded by PENSP12T00000000321 or PENSP12T00000000921 or PENSP12T00000006977.
- sn-glycerol 3-phosphate [CCO-CYTOSOL] + a menaquinone [CCO-PM-BAC-NEG] → glycerone phosphate [CCO-CYTOSOL] + a menaquinol [CCO-PM-BAC-NEG]. no name ENZRXN0-7868, encoded by PENSP12T00000006386.
- 2'-deoxycytidine [CCO-PERI-BAC] + H+ [CCO-PERI-BAC] → 2'-deoxycytidine [CCO-CYTOSOL] + H+ [CCO-CYTOSOL]. no name TRANS-ENZRXN-108D, encoded by PENSP12T00000002537.
- Mn2+ [CCO-PERI-BAC] + H+ [CCO-PERI-BAC] → Mn2+ [CCO-CYTOSOL] + H+ [CCO-CYTOSOL]. Transport of a manganese ion, encoded by PENSP12T00000003613.
- lauroylcarnitine [CCO-CYTOSOL] + L-carnitine [CCO-MIT-LUM] → lauroylcarnitine [CCO-MIT-LUM] + L-carnitine [CCO-CYTOSOL]. lauroylcarnitine/carnitine mitochondrial shuttle, encoded by PENSP12T00000003660.
- D-mannose [CCO-EXTRACELLULAR] → D-mannose [CCO-CYTOSOL]. D-mannose permease, encoded by PENSP12T00000000618 or PENSP12T00000007048 or PENSP12T00000007215.
- (S)-dihydroorotate [CCO-CYTOSOL] + ubiquinone [CCO-MIT-LUM] → orotate [CCO-CYTOSOL] + an ubiquinol [CCO-MIT-LUM]. dihydroorotate dehydrogenase, encoded by PENSP12T00000008775.
- cytosine [CCO-EXTRACELLULAR] ⇌ cytosine [CCO-CYTOSOL]. cytosine permease, encoded by PENSP12T00000008383.
- ATP [CCO-CYTOSOL] + L-cysteine [CCO-PERI-BAC] + H2O [CCO-CYTOSOL] → ADP [CCO-CYTOSOL] + L-cysteine [CCO-CYTOSOL] + H+ [CCO-CYTOSOL] + phosphate [CCO-CYTOSOL]. no name ENZRXN0-7898, encoded by PENSP12T00000000216 or PENSP12T00000004003 or PENSP12T00000005162 or PENSP12T00000007518 or PENSP12T00000008844.
- L-cysteine [CCO-CYTOSOL] ⇌ L-cysteine [CCO-EXTRACELLULAR]. L-cysteine permease, encoded by PENSP12T00000000899 or PENSP12T00000002581 or PENSP12T00000005376.
- ADP [CCO-CYTOSOL] + 4 H+ [CCO-PERI-BAC] + phosphate [CCO-CYTOSOL] ⇌ ATP [CCO-CYTOSOL] + 3 H+ [CCO-CYTOSOL] + H2O [CCO-CYTOSOL]. no name ENZRXN0-7818, encoded by PENSP12T00000006040 or PENSP12T00000006835.
- ATP [CCO-CYTOSOL] + a beta-D glucan [CCO-CYTOSOL] + H2O [CCO-CYTOSOL] ⇌ ADP [CCO-CYTOSOL] + a beta-D glucan [CCO-EXTRACELLULAR] + phosphate [CCO-CYTOSOL]. no name _3.6.3.42-RXN, encoded by PENSP12T00000008844 or PENSP12T00000009135.
- stearoylcarnitine [CCO-CYTOSOL] + L-carnitine [CCO-MIT-LUM] → stearoylcarnitine [CCO-MIT-LUM] + L-carnitine [CCO-CYTOSOL]. stearoylcarnitine/carnitine mitochondrial shuttle, encoded by PENSP12T00000003660.
- myristoylcarnitine [CCO-CYTOSOL] + L-carnitine [CCO-MIT-LUM] → myristoylcarnitine [CCO-MIT-LUM] + L-carnitine [CCO-CYTOSOL]. myristoylcarnitine/carnitine mitochondrial shuttle, encoded by PENSP12T00000003660.
- nitrate [CCO-EXTRACELLULAR] ⇌ nitrate [CCO-CYTOSOL]. nitrate permease, encoded by PENSP12T00000011074.
- L-fucose [CCO-PERI-BAC] + H+ [CCO-PERI-BAC] → L-fucose [CCO-CYTOSOL] + H+ [CCO-CYTOSOL]. Transport of L-fucose, encoded by PENSP12T00000001485.
- inosine [CCO-PERI-BAC] + H+ [CCO-PERI-BAC] → inosine [CCO-CYTOSOL] + H+ [CCO-CYTOSOL]. no name ENZRXN0-7489, encoded by PENSP12T00000002537.
- L-proline [CCO-CYTOSOL] ⇌ L-proline [CCO-EXTRACELLULAR]. L-proline permease, encoded by PENSP12T00000000899 or PENSP12T00000002581 or PENSP12T00000005376.
- hexanoylcarnitine [CCO-CYTOSOL] + L-carnitine [CCO-MIT-LUM] → hexanoylcarnitine [CCO-MIT-LUM] + L-carnitine [CCO-CYTOSOL]. hexanoylcarnitine/carnitine mitochondrial shuttle, encoded by PENSP12T00000003660.
- FAD [CCO-CYTOSOL] ⇌ FAD [CCO-MIT-LUM]. FAD mitochondrial permease, encoded by PENSP12T00000003501.
- stearoyl-CoA [CCO-CYTOSOL] ⇌ stearoyl-CoA [CCO-PERI-BAC]. stearoyl-CoA peroxisomal permease, encoded by PENSP12T00000008267.
- an electron-transfer quinone [CCO-OUT-CCO-IN] + sn-glycerol 3-phosphate [CCO-IN] → glycerone phosphate [CCO-IN] + an electron-transfer quinol [CCO-OUT-CCO-IN]. no name ENZRXN-10502, encoded by PENSP12T00000006386.
- NADH [CCO-CYTOSOL] + H+ [CCO-CYTOSOL] + a ubiquinone [CCO-PM-BAC-NEG] → NAD+ [CCO-CYTOSOL] + an ubiquinol [CCO-PM-BAC-NEG]. no name ENZRXN-21733, encoded by PENSP12T00000011065.
- 3 oxygen [CCO-CYTOSOL] + protoporphyrinogen IX [CCO-CYTOSOL] → 3 hydrogen peroxide [CCO-CYTOSOL] + protoporphyrin IX [CCO-MIT-LUM]. no name ENZRXN-12168, no gene assigned.
- ATP [CCO-CYTOSOL] + Ca2+ [CCO-CYTOSOL] + H2O [CCO-CYTOSOL] ⇌ ADP [CCO-CYTOSOL] + Ca2+ [CCO-RGH-ER-LUM] + H+ [CCO-CYTOSOL] + phosphate [CCO-CYTOSOL]. no name ENZRXN-16070, encoded by PENSP12T00000000084 or PENSP12T00000001857 or PENSP12T00000003160 or PENSP12T00000007836 or PENSP12T00000007858.
- (S)-malate [CCO-CYTOSOL] ⇌ (S)-malate [CCO-PERI-BAC]. malate peroxisomal permease, encoded by PENSP12T00000010270.
- L-citrulline [CCO-MIT-LUM] → L-citrulline [CCO-CYTOSOL]. no name ENZRXN-20496, encoded by PENSP12T00000000577 or PENSP12T00000002128 or PENSP12T00000003230 or PENSP12T00000005150.
- ATP [CCO-CYTOSOL] + a polar amino acid [CCO-EXTRACELLULAR] + H2O [CCO-CYTOSOL] ⇌ ADP [CCO-CYTOSOL] + phosphate [CCO-CYTOSOL] + a polar amino acid [CCO-CYTOSOL]. no name _3.6.3.21-RXN, encoded by PENSP12T00000000216 or PENSP12T00000004003 or PENSP12T00000005162 or PENSP12T00000007518 or PENSP12T00000008844.
- pentadecanoylcarnitine [CCO-CYTOSOL] + L-carnitine [CCO-MIT-LUM] → pentadecanoylcarnitine [CCO-MIT-LUM] + L-carnitine [CCO-CYTOSOL]. pentadecanoylcarnitine/carnitine mitochondrial shuttle, encoded by PENSP12T00000003660.
- H+ [CCO-PERI-BAC] + xanthine [CCO-PERI-BAC] → H+ [CCO-CYTOSOL] + xanthine [CCO-CYTOSOL]. transport of xanthine, encoded by PENSP12T00000000578.
- undecanoylcarnitine [CCO-CYTOSOL] + L-carnitine [CCO-MIT-LUM] → undecanoylcarnitine [CCO-MIT-LUM] + L-carnitine [CCO-CYTOSOL]. undecanoylcarnitine/carnitine mitochondrial shuttle, encoded by PENSP12T00000003660.
- L-phenylalanine [CCO-EXTRACELLULAR] ⇌ L-phenylalanine [CCO-CYTOSOL]. L-phenylalanine permease, encoded by PENSP12T00000000899 or PENSP12T00000002581 or PENSP12T00000005376.
- NADPH [CCO-CYTOSOL] + ubiquinone [CCO-MIT-LUM] → NADP+ [CCO-CYTOSOL] + an ubiquinol [CCO-MIT-LUM]. NADPH dehydrogenase (quinone), encoded by PENSP12T00000001336.
- an electron-transfer quinone [CCO-PM-BAC-NEG] + NADPH [CCO-CYTOSOL] + H+ [CCO-CYTOSOL] → an electron-transfer quinol [CCO-PM-BAC-NEG] + NADP+ [CCO-CYTOSOL]. no name ENZRXN0-246, encoded by PENSP12T00000008470.
- ATP [CCO-IN] + a phospholipid [CCO-IN] + H2O [CCO-IN] → ADP [CCO-IN] + H+ [CCO-IN] + a phospholipid [CCO-OUT] + phosphate [CCO-IN]. no name _3.6.3.1-RXN, encoded by PENSP12T00000005983 or PENSP12T00000009234.
- beta-D-glucopyranose [CCO-EXTRACELLULAR] ⇌ beta-D-glucopyranose [CCO-CYTOSOL]. beta-D-glucose permease, encoded by PENSP12T00000000618 or PENSP12T00000007048 or PENSP12T00000007215.
- 2'-deoxyadenosine [CCO-PERI-BAC] + H+ [CCO-PERI-BAC] → 2'-deoxyadenosine [CCO-CYTOSOL] + H+ [CCO-CYTOSOL]. no name TRANS-ENZRXN-108C, encoded by PENSP12T00000002537.
- an electron-transfer quinone [CCO-PM-BAC-NEG] + L-proline [CCO-CYTOSOL] → an electron-transfer quinol [CCO-PM-BAC-NEG] + (S)-1-pyrroline-5-carboxylate [CCO-CYTOSOL] + H+ [CCO-CYTOSOL]. no name ENZRXN-10941, encoded by PENSP12T00000001765.
- L-carnitine [CCO-MIT-LUM] + L-palmitoylcarnitine [CCO-CYTOSOL] → L-carnitine [CCO-CYTOSOL] + L-palmitoylcarnitine [CCO-MIT-LUM]. palmitoylcarnitine/carnitine mitochondrial shuttle, encoded by PENSP12T00000003660.
- L-carnitine [CCO-MIT-LUM] + O-acetylcarnitine [CCO-CYTOSOL] → L-carnitine [CCO-CYTOSOL] + O-acetylcarnitine [CCO-MIT-LUM]. acetylcarnitine/carnitine mitochondrial shuttle, encoded by PENSP12T00000003660.
- uracil [CCO-CYTOSOL] ⇌ uracil [CCO-EXTRACELLULAR]. uracil permease, encoded by PENSP12T00000008055 or PENSP12T00000008057.
- glucose [CCO-CHLOR-STR] → glucose [CCO-CYTOSOL]. no name ENZRXN-21545, encoded by PENSP12T00000000071 or PENSP12T00000000278 or PENSP12T00000000671 or PENSP12T00000000871 or PENSP12T00000006497 or PENSP12T00000006778.
- thiamine [CCO-CYTOSOL] ⇌ thiamine [CCO-EXTRACELLULAR]. thiamin permease, encoded by PENSP12T00000008055 or PENSP12T00000008057.
- octanoyl-CoA [CCO-CYTOSOL] ⇌ octanoyl-CoA [CCO-PERI-BAC]. octanoyl-CoA peroxisomal permease, encoded by PENSP12T00000008267.
- arbutin [CCO-EXTRACELLULAR] + H+ [CCO-EXTRACELLULAR] → arbutin [CCO-CYTOSOL] + H+ [CCO-CYTOSOL]. no name ENZRXN-22162, encoded by PENSP12T00000006068.
- (S)-malate [CCO-CYTOSOL] + phosphate [CCO-MIT-LUM] ⇌ (S)-malate [CCO-MIT-LUM] + phosphate [CCO-CYTOSOL]. phosphate/malate mitochondrial shuttle, encoded by PENSP12T00000009045.
- (S)-malate [CCO-CYTOSOL] + succinate [CCO-MIT-LUM] ⇌ (S)-malate [CCO-MIT-LUM] + succinate [CCO-CYTOSOL]. malate/succinate mitochondrial shuttle, encoded by PENSP12T00000009045.
- citrate [CCO-MIT-LUM] + (S)-malate [CCO-CYTOSOL] ⇌ citrate [CCO-CYTOSOL] + (S)-malate [CCO-MIT-LUM]. citrate/malate mitochondrial shuttle, encoded by PENSP12T00000005994.
- citrate [CCO-CYTOSOL] + D-threo-isocitrate [CCO-MIT-LUM] ⇌ citrate [CCO-MIT-LUM] + D-threo-isocitrate [CCO-CYTOSOL]. citrate/isocitrate mitochondrial shuttle, encoded by PENSP12T00000005994.
- fumarate [CCO-MIT-LUM] + succinate [CCO-CYTOSOL] → fumarate [CCO-CYTOSOL] + succinate [CCO-MIT-LUM]. succinate/fumarate mitochondrial shuttle, encoded by PENSP12T00000003979.
- FADH2 [CCO-MIT-LUM] + fumarate [CCO-CYTOSOL] → FAD [CCO-MIT-LUM] + succinate [CCO-CYTOSOL]. succinate:(acceptor) oxidoreductase, encoded by PENSP12T00000010451.
- phosphate [CCO-MIT-LUM] + succinate [CCO-CYTOSOL] → phosphate [CCO-CYTOSOL] + succinate [CCO-MIT-LUM]. phosphate/succinate mitochondrial shuttle, encoded by PENSP12T00000009045.
- succinate [CCO-MIT-LUM] + a ubiquinone [CCO-MIT-IMEM] → fumarate [CCO-MIT-LUM] + an ubiquinol [CCO-MIT-IMEM]. no name SUCCINATE-OXN-ENZRXN, encoded by PENSP12T00000002253.
- fumarate [CCO-MIT-LUM] ⇌ fumarate [CCO-CYTOSOL]. fumarate mitochondrial permease, no gene assigned.
- O2 mitochondrial [CCO-MIT-LUM] + an ubiquinol [CCO-MIT-IMEM] → a ubiquinone [CCO-MIT-IMEM] + 2 Water mitochondrion [CCO-MIT-LUM]. no name ENZRXN-10521, encoded by PENSP12T00000003928.
- NADH [CCO-MIT-LUM] + H+ [CCO-MIT-LUM] + a ubiquinone [CCO-MIT-IMEM] → NAD+ [CCO-MIT-LUM] + an ubiquinol [CCO-MIT-IMEM]. no name ENZRXN-21733, encoded by PENSP12T00000011065.
- an electron-transfer quinone [CCO-MIT-IMEM] + succinate [CCO-MIT-LUM] → an electron-transfer quinol [CCO-MIT-IMEM] + fumarate [CCO-MIT-LUM]. no name ENZRXN-24874, encoded by PENSP12T00000000708.
- succinate [CCO-CYTOSOL] + a ubiquinone [CCO-PM-BAC-NEG] → fumarate [CCO-CYTOSOL] + an ubiquinol [CCO-PM-BAC-NEG]. no name SUCCINATE-OXN-ENZRXN, encoded by PENSP12T00000002253.
- adenine [CCO-CYTOSOL] ⇌ adenine [CCO-EXTRACELLULAR]. adenine permease, encoded by PENSP12T00000008383.
- L-arginine [CCO-EXTRACELLULAR] ⇌ L-arginine [CCO-CYTOSOL]. L-arginine permease, encoded by PENSP12T00000000899 or PENSP12T00000002581 or PENSP12T00000005376.
- ammonium [CCO-EXTRACELLULAR] → ammonium [CCO-CYTOSOL]. no name ENZRXN-15154, encoded by PENSP12T00000000778 or PENSP12T00000002003 or PENSP12T00000010059.
- dihydrofolate mitochondrion [CCO-MIT-LUM] ⇌ 7,8-dihydrofolate monoglutamate [CCO-CYTOSOL]. dihydrofolate mitochondrial permease, no gene assigned.
- acetaldehyde [CCO-CYTOSOL] ⇌ acetaldehyde mitochondrion [CCO-MIT-LUM]. acetaldehyde mitochondrial membrane diffusion, encoded by unknown gene.
- acetate [CCO-CYTOSOL] ⇌ acetate mitochondrial [CCO-MIT-LUM]. acetate mitochondrial membrane diffusion, encoded by unknown gene.
- acetoacetate [CCO-CYTOSOL] ⇌ acetoacetate mitochondrial [CCO-MIT-LUM]. acetoacetate mitochondrial membrane diffusion, encoded by unknown gene.
- CO2 [CCO-CYTOSOL] ⇌ CO2 mitochondrial [CCO-MIT-LUM]. CO2 mitochondrial membrane diffusion, encoded by unknown gene.
- ethanol [CCO-CYTOSOL] ⇌ ethanol mitochondrial [CCO-MIT-LUM]. ethanol mitochondrial membrane diffusion, encoded by unknown gene.
- hydrogen sulfide [CCO-CYTOSOL] ⇌ H2S mitochondrial [CCO-MIT-LUM]. H2S mitochondrial membrane diffusion, encoded by unknown gene.
- ammonia [CCO-CYTOSOL] ⇌ NH3 mitochondrial [CCO-MIT-LUM]. NH3 mitochondrial membrane diffusion, encoded by unknown gene.
- oxygen [CCO-CYTOSOL] ⇌ O2 mitochondrial [CCO-MIT-LUM]. O2 mitochondrial membrane diffusion, encoded by unknown gene.
- CO2 [CCO-CYTOSOL] ⇌ CARBON-DIOXIDE_CCO-EXTRACELLULAR no name [CCO-EXTRACELLULAR]. boundary export CO2, no gene assigned.
- sulfur extracellular [CCO-EXTRACELLULAR] ⇌ S0 [CCO-CYTOSOL]. import of sulfur, no gene assigned.
- pimelate boundary [CCO-CYTOSOL] ⇌ pimelate boundary [CCO-EXTRACELLULAR]. import Pimelate, no gene assigned.
- oxygen [CCO-EXTRACELLULAR] ⇌ oxygen [CCO-CYTOSOL]. import of oxygen, no gene assigned.
- phosphate extracellular [CCO-EXTRACELLULAR] ⇌ diphosphate [CCO-CYTOSOL]. import of phosphate, no gene assigned.
- biomass [CCO-CYTOSOL] → biomass extracellular [CCO-EXTRACELLULAR]. growth, no gene assigned.
- an oxidized c-type cytochrome [CCO-OUT] + an electron-transfer quinol [CCO-CYTOSOL] → a reduced c-type cytochrome [CCO-OUT] + an electron-transfer quinone [CCO-CYTOSOL] + 2 H+ [CCO-IN]. no name RXN-15816, encoded by PENSP12T00000001156.
- trans-4-hydroxy-L-proline [CCO-IN] + an electron-transfer quinone [CCO-CYTOSOL] → an electron-transfer quinol [CCO-CYTOSOL] + H+ [CCO-IN] + (3R,5S)-1-pyrroline-3-hydroxy-5-carboxylate [CCO-IN]. no name ENZRXN66-19784, encoded by PENSP12T00000010026.
- an electron-transfer quinone [CCO-CYTOSOL] + D-glucopyranose [CCO-OUT] + 2 H+ [CCO-IN] → an electron-transfer quinol [CCO-CYTOSOL] + D-glucono-1,5-lactone [CCO-OUT] + 2 H+ [CCO-OUT]. no name ENZRXN-21687, encoded by PENSP12T00000008192.